MapMan bin: Protein modification > phosphorylation > protein serine/threonine phosphatase superfamily > PPP Fe-Zn-dependent phosphatase families > PP1-class phosphatase
Species: Solanum lycopersicum
Database: MapMan bin assignment (PLAZA 5.0)
Identifier: 18.4.25.1.1
Parent bin: Protein modification > phosphorylation > protein serine/threonine phosphatase superfamily > PPP Fe-Zn-dependent phosphatase families

Genes assigned to this bin (7):
- LOC101260053 (serine/threonine-protein phosphatase PP1 isozyme 1)
- LOC101243716 (serine/threonine-protein phosphatase PP1 isozyme 2)
- LOC101258308 (serine/threonine-protein phosphatase PP1)
- LOC101254698 (serine/threonine-protein phosphatase PP1 isozyme 3)
- LOC101249363 (serine/threonine-protein phosphatase PP1)
- LOC101251329 (serine/threonine-protein phosphatase PP1)
- LOC101249463 (serine/threonine-protein phosphatase PP1 isozyme 2)
